Pathway: Glycine, serine and threonine metabolism - Paenacidovorax monticola
KEGG pathway amon00260
Organism: Paenacidovorax monticola (Prokaryotes > Bacteria > Betaproteobacteria > Paenacidovorax)
Genes are placed on KEGG's reference pathway by orthology. The organism may not use every step.
Class: Metabolism > Amino acid metabolism

Serine biosynthesis, glycerate-3P => serine (module M00020, complete in this genome):
(1) 3-Phospho-D-glycerate <=> 3-Phosphonooxypyruvate. 3-Phospho-D-glycerate + NAD+ <=> 3-Phosphonooxypyruvate + NADH + H+ (R01513, EC 1.1.1.95). Catalysed by D-3-phosphoglycerate dehydrogenase / 2-oxoglutarate reductase: H9L24_03955, H9L24_05835, H9L24_17080.
(2) 3-Phosphonooxypyruvate <=> O-Phospho-L-serine. O-Phospho-L-serine + 2-Oxoglutarate <=> 3-Phosphonooxypyruvate + L-Glutamate (R04173, EC 2.6.1.52). Catalysed by phosphoserine aminotransferase: serC (H9L24_06865).
(3) O-Phospho-L-serine => L-Serine. O-Phospho-L-serine + H2O <=> L-Serine + Orthophosphate (R00582, EC 3.1.3.3). Catalysed by phosphoserine phosphatase: serB (H9L24_01070).

Glycine cleavage system (module M00621, complete in this genome):
(1) Glycine + Lipoylprotein <=> [Protein]-S8-aminomethyldihydrolipoyllysine + CO2 (R03425, EC 1.4.4.2). Catalysed by glycine cleavage system P protein (glycine dehydrogenase): gcvP (H9L24_05935).
(2) [Protein]-S8-aminomethyldihydrolipoyllysine + Tetrahydrofolate <=> Dihydrolipoylprotein + 5,10-Methylenetetrahydrofolate + Ammonia (R04125, EC 2.1.2.10). Catalysed by glycine cleavage system T protein (aminomethyltransferase): gcvT (H9L24_05925).
(3) Dihydrolipoylprotein => Lipoylprotein. Dihydrolipoylprotein + NAD+ <=> Lipoylprotein + NADH + H+ (R03815, EC 1.8.1.4). Catalysed by dihydrolipoyl dehydrogenase: lpdA (H9L24_03625), lpdA (H9L24_05140).
(4) From the substrate of step 2: Glycine + Tetrahydrofolate => Ammonia + 5,10-Methylenetetrahydrofolate. Glycine + Tetrahydrofolate + NAD+ <=> 5,10-Methylenetetrahydrofolate + Ammonia + CO2 + NADH + H+ (R01221, EC 1.4.1.27). Catalysed by glycine cleavage system P protein (glycine dehydrogenase): gcvP; dihydrolipoyl dehydrogenase: lpdA; glycine cleavage system T protein (aminomethyltransferase): gcvT; glycine cleavage system H protein: gcvH (H9L24_05930).

Threonine biosynthesis, aspartate => homoserine => threonine (module M00018, partly present):
(1) L-Aspartate => 4-Phospho-L-aspartate. Reaction R00480. No gene is listed for this step.
(2) 4-Phospho-L-aspartate => L-Aspartate 4-semialdehyde. L-Aspartate 4-semialdehyde + Orthophosphate + NADP+ <=> 4-Phospho-L-aspartate + NADPH + H+ (R02291, EC 1.2.1.11). Catalysed by aspartate-semialdehyde dehydrogenase: asd (H9L24_09440).
(3) L-Aspartate 4-semialdehyde <=> L-Homoserine. L-Homoserine + NAD+ <=> L-Aspartate 4-semialdehyde + NADH + H+ (R01773, EC 1.1.1.3). Catalysed by homoserine dehydrogenase: H9L24_09325, H9L24_15785. Alternatively: L-Homoserine + NADP+ <=> L-Aspartate 4-semialdehyde + NADPH + H+ (R01775, EC 1.1.1.3). Catalysed by homoserine dehydrogenase: H9L24_09325, H9L24_15785.
(4) L-Homoserine => O-Phospho-L-homoserine. ATP + L-Homoserine <=> ADP + O-Phospho-L-homoserine (R01771, EC 2.7.1.39). Catalysed by homoserine kinase type II: H9L24_10030.
(5) O-Phospho-L-homoserine => L-Threonine. Reaction R01466. No gene is listed for this step.

Betaine degradation, bacteria, betaine => pyruvate (module M00975, partly present):
(1) Betaine => N,N-Dimethylglycine. Reaction R13016. No gene is listed for this step.
(2) N,N-Dimethylglycine => Sarcosine. Reaction R01564 or R01565 or R13028. No gene is listed for this step.
(3) Sarcosine => Glycine. Sarcosine + H2O + Oxygen <=> Glycine + Formaldehyde + Hydrogen peroxide (R00610, EC 1.5.3.1). Catalysed by sarcosine oxidase: solA (H9L24_13175).
(4) Glycine <=> L-Serine. 5,10-Methylenetetrahydrofolate + Glycine + H2O <=> Tetrahydrofolate + L-Serine (R00945, EC 2.1.2.1). Catalysed by glycine hydroxymethyltransferase: H9L24_07580.
(5) L-Serine => Pyruvate. L-Serine <=> Pyruvate + Ammonia (R00220, EC 4.3.1.17, 4.3.1.19). Catalysed by L-serine dehydratase: H9L24_00430; threonine dehydratase: H9L24_10790, H9L24_15045, H9L24_18655, ilvA (H9L24_19185).

Further reactions:
- L-Threonine <=> Glycine. L-Threonine <=> Glycine + Acetaldehyde (R00751, EC 4.1.2.48). Catalysed by threonine aldolase: ltaE (H9L24_13740).
- Glycine <=> L-Allothreonine. L-Allothreonine <=> Glycine + Acetaldehyde (R06171, EC 4.1.2.48). Catalysed by threonine aldolase: ltaE.
- L-Threonine => 2-Oxobutanoate. L-Threonine <=> 2-Oxobutanoate + Ammonia (R00996, EC 4.3.1.19). Catalysed by threonine dehydratase: H9L24_10790, H9L24_15045, H9L24_18655, ilvA.
- L-Serine => Phosphatidylserine. CDP-diacylglycerol + L-Serine <=> CMP + Phosphatidylserine (R01800, EC 2.7.8.8). Catalysed by CDP-diacylglycerol---serine O-phosphatidyltransferase: pssA (H9L24_07045), pssA (H9L24_15160).
- L-Serine => L-Tryptophan. L-Serine + Indoleglycerol phosphate <=> L-Tryptophan + D-Glyceraldehyde 3-phosphate + H2O (R02722, EC 4.2.1.20). Catalysed by tryptophan synthase alpha chain: H9L24_09465; tryptophan synthase beta chain: trpB (H9L24_04100), trpB (H9L24_09460).
- D-Glycerate <=> Hydroxypyruvate. D-Glycerate + NAD+ <=> Hydroxypyruvate + NADH + H+ (R01388, EC 1.1.1.29, 1.1.1.81). Catalysed by glycerate dehydrogenase: H9L24_21970; glyoxylate/hydroxypyruvate/2-ketogluconate reductase: H9L24_06990; glyoxylate/hydroxypyruvate reductase: H9L24_17460.
- D-Glycerate <=> Hydroxypyruvate. D-Glycerate + NADP+ <=> Hydroxypyruvate + NADPH + H+ (R01392, EC 1.1.1.79, 1.1.1.81). Catalysed by glyoxylate/hydroxypyruvate/2-ketogluconate reductase: H9L24_06990; glyoxylate/hydroxypyruvate reductase: H9L24_17460.
- D-Glycerate => 2-Phospho-D-glycerate. D-Glycerate + ATP <=> 2-Phospho-D-glycerate + ADP (R08572, EC 2.7.1.165). Catalysed by glycerate 2-kinase: H9L24_20720.
- 2-Phospho-D-glycerate <=> 3-Phospho-D-glycerate (R01518, EC 5.4.2.11). Catalysed by 2,3-bisphosphoglycerate-dependent phosphoglycerate mutase: gpmA (H9L24_11060); 2,3-bisphosphoglycerate-dependent phosphoglycerate mutase: H9L24_15205, H9L24_17950, H9L24_20235.

Modules complete in this genome:
- Serine biosynthesis, glycerate-3P => serine (M00020)
- Glycine cleavage system (M00621)
